Pathway: Nucleotide excision repair - Candidatus Nitronauta litoralis
KEGG pathway nli03420
Organism: Candidatus Nitronauta litoralis (Prokaryotes > Bacteria > Nitrospinota > Nitronauta)
Projected from a reference pathway through KEGG orthologs, so not all of it need apply to this organism.
Only part of this genome's gene assignments is listed here.
Class: Genetic Information Processing > Replication and repair

[Genes]
* ligA (G3M70_12775): NAD-dependent DNA ligase LigA [K01972; EC 6.5.1.2]
* polA (G3M70_17545): DNA polymerase I [K02335; EC 2.7.7.7]
* G3M70_04155: UvrD-helicase domain-containing protein [K03657; EC 5.6.2.4]
* uvrA (G3M70_14845): excinuclease ABC subunit A [K03701]
* uvrB (G3M70_00725): excinuclease ABC subunit B [K03702]
* uvrC (G3M70_09060): excinuclease ABC subunit C [K03703]
* mfd (G3M70_16855): transcription-repair coupling factor [K03723; EC 5.6.2.4]
